# Predicted complex DDAH1-NDFIP2-STING1
Organism: Homo sapiens
Complex Portal accession: CPX-25075

Components:
DDAH1 (N(G),N(G)-dimethylarginine dimethylaminohydrolase 1, UniProt O94760)
STING1 (Stimulator of interferon genes protein, UniProt Q86WV6)
NDFIP2 (NEDD4 family-interacting protein 2, UniProt Q9NV92)

hu.MAP: huMAP3_10136.1
Evidence: machine learning method evidence used in automatic assertion (ECO:0008004)